One subsystem of Gut microbiome atlas model msp_1010, a genome-scale metabolic model of unclassified Lachnospiraceae (metagenomic species pangenome msp_1010): 33 reactions.
The model file names no subsystems; reactions are grouped by the subsystem or pathway that their identifiers have in BiGG, VMH, KEGG or MetaCyc, so a group may be only a fragment of its pathway.

1. Acetyl-CoA:carbon-dioxide ligase (ADP-forming), EC 6.4.1.2
   ATP + Acetyl-CoA + H2CO3 ⇌ ADP + Phosphate + H+ + Malonyl-CoA  (cytosol)

2. malonyl-ACP:[acyl-carrier-protein] transferase, EC 2.3.1.0, 2.3.1.39, 2.3.1.85, 2.3.1.86
   Malonyl-CoA + ACP ⇌ CoA + Malonyl-acyl-carrierprotein-  (cytosol)

3. Octanoyl-[acyl-carrier protein]:malonyl-[acyl-carrier-protein], EC 2.3.1.41, 2.3.1.85, 2.3.1.86, 2.3.1.179, 2.3.1.180
   H+ + Octanoyl-ACP + Malonyl-acyl-carrierprotein- → CO2 + 3-oxodecanoyl-acp + ACP  (cytosol)

4. (3R)-3-Hydroxydecanoyl-[acyl-carrier-protein]:NADP+ oxidoreductase, EC 1.1.1.100, 2.3.1.85, 2.3.1.86
   NADPH + H+ + 3-oxodecanoyl-acp → NADP + (R)-3-Hydroxydecanoyl-[acyl-carrier protein]  (cytosol)

5. (3R)-3-Hydroxybutanoyl-[acyl-carrier-protein] hydro-lyase, EC 2.3.1.85, 2.3.1.86, 4.2.1.58, 4.2.1.60, 4.2.1.61
   (R)-3-Hydroxydecanoyl-[acyl-carrier protein] ⇌ H2O + (2E)-Decenoyl-[acp]  (cytosol)

6. Decanoyl-[acyl-carrier protein]:malonyl-CoA, EC 1.3.1.9, 2.3.1.86
   NADH + H+ + (2E)-Decenoyl-[acp] → NAD + Decanoyl-ACP  (cytosol)

7. Decanoyl-[acyl-carrier protein]:malonyl-[acyl-carrier-protein], EC 2.3.1.41, 2.3.1.85, 2.3.1.86, 2.3.1.179, 2.3.1.180
   H+ + Decanoyl-ACP + Malonyl-acyl-carrierprotein- → CO2 + 3-oxododecanoyl-acp + ACP  (cytosol)

8. (3R)-3-Hydroxydodecanoyl-[acyl-carrier-protein]:NADP+ oxidoreductase, EC 1.1.1.100, 2.3.1.85, 2.3.1.86
   NADPH + H+ + 3-oxododecanoyl-acp → NADP + D-3-Hydroxydodecanoyl-[acp]  (cytosol)

9. (3R)-3-Hydroxybutanoyl-[acyl-carrier-protein] hydro-lyase, EC 2.3.1.85, 2.3.1.86, 4.2.1.58, 4.2.1.60, 4.2.1.61
   D-3-Hydroxydodecanoyl-[acp] ⇌ H2O + (2E)-Dodecenoyl-[acp]  (cytosol)

10. Dodecanoyl-[acyl-carrier protein]:malonyl-CoA, EC 1.3.1.9, 2.3.1.86
   NADH + H+ + (2E)-Dodecenoyl-[acp] → NAD + Dodecanoyl-ACP  (cytosol)

11. dodecanoyl-[acyl-carrier-protein]:malonyl-[acyl-carrier-protein], EC 2.3.1.41, 2.3.1.85, 2.3.1.86, 2.3.1.179, 2.3.1.180
   H+ + Dodecanoyl-ACP + Malonyl-acyl-carrierprotein- → CO2 + 3-oxotetradecanoyl-acp + ACP  (cytosol)

12. (3R)-3-Hydroxytetradecanoyl-[acyl-carrier-protein]:NADP+, EC 1.1.1.100, 2.3.1.85, 2.3.1.86
   NADPH + H+ + 3-oxotetradecanoyl-acp → NADP + HMA  (cytosol)

13. (3R)-3-Hydroxypalmitoyl-[acyl-carrier-protein] hydro-lyase, EC 2.3.1.85, 2.3.1.86, 4.2.1.61
   HMA ⇌ H2O + (2E)-Tetradecenoyl-[acp]  (cytosol)

14. Tetradecanoyl-[acyl-carrier protein]:malonyl-CoA, EC 1.3.1.9, 2.3.1.86
   NADH + H+ + (2E)-Tetradecenoyl-[acp] → NAD + Myristoyl-ACP  (cytosol)

15. Tetradecanoyl-[acyl-carrier protein]:malonyl-[acyl-carrier-protein], EC 2.3.1.41, 2.3.1.85, 2.3.1.86, 2.3.1.179, 2.3.1.180
   H+ + Myristoyl-ACP + Malonyl-acyl-carrierprotein- → CO2 + 3-oxohexadecanoyl-acp + ACP  (cytosol)

16. (3R)-3-Hydroxypalmitoyl-[acyl-carrier-protein]:NADP+ oxidoreductase, EC 1.1.1.100, 2.3.1.85, 2.3.1.86
   NADPH + H+ + 3-oxohexadecanoyl-acp → NADP + R-3-hydroxypalmitoyl-acyl-carrierprotein-  (cytosol)

17. (3R)-3-Hydroxypalmitoyl-[acyl-carrier-protein] hydro-lyase, EC 2.3.1.85, 2.3.1.86, 4.2.1.61
   R-3-hydroxypalmitoyl-acyl-carrierprotein- ⇌ H2O + (2E)-Hexadecenoyl-[acp]  (cytosol)

18. Hexadecanoyl-[acyl-carrier protein]:malonyl-CoA, EC 1.3.1.9, 2.3.1.86
   NADH + H+ + (2E)-Hexadecenoyl-[acp] → NAD + hexadecanoyl-acp  (cytosol)

19. butyryl-[acyl-carrier protein]:malonyl-[acyl-carrier-protein], EC 2.3.1.41, 2.3.1.85, 2.3.1.86, 2.3.1.179, 2.3.1.180
   H+ + Butyryl-ACP + Malonyl-acyl-carrierprotein- → CO2 + 3-Oxohexanoyl-[acp] + ACP  (cytosol)

20. (3R)-3-Hydroxyhexanoyl-[acyl-carrier-protein]:NADP+ oxidoreductase, EC 1.1.1.100, 2.3.1.85, 2.3.1.86
   NADPH + H+ + 3-Oxohexanoyl-[acp] → NADP + D-3-Hydroxyhexanoyl-[acp]  (cytosol)

21. (3R)-3-Hydroxybutanoyl-[acyl-carrier-protein] hydro-lyase, EC 2.3.1.85, 2.3.1.86, 4.2.1.58
   D-3-Hydroxyhexanoyl-[acp] ⇌ H2O + (2E)-Hexenoyl-[acp]  (cytosol)

22. Hexanoyl-[acyl-carrier protein]:malonyl-CoA, EC 1.3.1.9, 2.3.1.86
   NADH + H+ + (2E)-Hexenoyl-[acp] → NAD + Hexanoyl-ACP  (cytosol)

23. hexanoyl-[acyl-carrier protein]:malonyl-[acyl-carrier-protein], EC 2.3.1.41, 2.3.1.85, 2.3.1.86, 2.3.1.179, 2.3.1.180
   H+ + Hexanoyl-ACP + Malonyl-acyl-carrierprotein- → CO2 + 3-oxooctanoyl-acp + ACP  (cytosol)

24. (3R)-3-Hydroxyoctanoyl-[acyl-carrier-protein]:NADP+ oxidoreductase, EC 1.1.1.100, 2.3.1.85, 2.3.1.86
   NADPH + H+ + 3-oxooctanoyl-acp → NADP + (R)-3-Hydroxyoctanoyl-[acyl-carrier protein]  (cytosol)

25. (3R)-3-Hydroxybutanoyl-[acyl-carrier-protein] hydro-lyase, EC 2.3.1.85, 2.3.1.86, 4.2.1.58, 4.2.1.59, 4.2.1.61
   (R)-3-Hydroxyoctanoyl-[acyl-carrier protein] ⇌ H2O + (2E)-Octenoyl-[acp]  (cytosol)

26. Octanoyl-[acyl-carrier protein]:malonyl-CoA, EC 1.3.1.9, 2.3.1.86
   NADH + H+ + (2E)-Octenoyl-[acp] → NAD + Octanoyl-ACP  (cytosol)

27. Acyl-[acyl-carrier-protein]:malonyl-[acyl-carrier-protein], EC 2.3.1.41, 2.3.1.85, 2.3.1.86, 2.3.1.179, 2.3.1.180
   H+ + Malonyl-acyl-carrierprotein- + Acetyl-ACP → CO2 + Acetoacetyl-ACP + ACP  (cytosol)

28. (3R)-3-Hydroxybutanoyl-[acyl-carrier protein]:NADP+ oxidoreductase, EC 1.1.1.100, 2.3.1.85, 2.3.1.86
   NADP + (R)-3-Hydroxybutanoyl-[acyl-carrier protein] ⇌ NADPH + H+ + Acetoacetyl-ACP  (cytosol)

29. (3R)-3-Hydroxybutanoyl-[acyl-carrier-protein] hydro-lyase, EC 4.2.1.58
   (R)-3-Hydroxybutanoyl-[acyl-carrier protein] ⇌ H2O + But-2-enoyl-[acyl-carrier protein]  (cytosol)

30. Butyryl-[acyl-carrier protein]:malonyl-CoA, EC 1.3.1.9, 2.3.1.86
   NADH + H+ + But-2-enoyl-[acyl-carrier protein] → NAD + Butyryl-ACP  (cytosol)

31. 3oxoacyl-acp reductase (c18:0), EC 1.1.1.100
   NADPH + H+ + 3-Oxostearoyl-[acp] → NADP + 3-Hydroxystearoyl-[acp]  (cytosol)

32. 3hydroxyacyl-acp dehydratase (c18:0), EC 4.2.1.-
   H2O + (2E)-Octadecenoyl-[acp] → 3-Hydroxystearoyl-[acp]  (cytosol)

33. rxn07579, EC 1.3.1.-
   NADH + H+ + (2E)-Octadecenoyl-[acp] → NAD + Stearoyl-[acyl-carrier protein]  (cytosol)

Subsystem: Fatty acid biosynthesis